EMBL GEMs Desulfovibrio longus DSM 6739: Histidine metabolism
Organism: Desulfovibrio longus DSM 6739
10 reactions and 10 genes.
The model file names no subsystems; reactions are grouped by the subsystem or pathway that their identifiers have in BiGG, VMH, KEGG or MetaCyc, so a group may be only a fragment of its pathway.

reaction | equation | compartment | EC | gene rule | PMID
PRPPS: Phosphoribosylpyrophosphate synthetase | ATP + Alpha-D-Ribose 5-phosphate <=> AMP + H+ + 5-Phospho-alpha-D-ribose 1-diphosphate | cytosol | 2.7.6.1 | WP_027188935.1 | -
ATPPRT: ATP phosphoribosyltransferase | ATP + 5-Phospho-alpha-D-ribose 1-diphosphate => Diphosphate + 1-(5-Phosphoribosyl)-ATP | cytosol | 2.4.2.17 | WP_022662978.1 | -
PRATPP: Phosphoribosyl-ATP pyrophosphatase | H2O + 1-(5-Phosphoribosyl)-ATP => H+ + Diphosphate + 1-(5-Phosphoribosyl)-AMP | cytosol | 3.6.1.31 | - | -
PRAMPC: Phosphoribosyl-AMP cyclohydrolase | H2O + 1-(5-Phosphoribosyl)-AMP => 1-(5-Phosphoribosyl)-5-[(5-phosphoribosylamino)methylideneamino]imidazole-4-carboxamide | cytosol | 3.5.4.19 | WP_040368753.1 | -
PRMICI: 1-(5-phosphoribosyl)-5-[(5-phosphoribosylamino)methylideneamino)imidazole-4-carboxamide isomerase | 1-(5-Phosphoribosyl)-5-[(5-phosphoribosylamino)methylideneamino]imidazole-4-carboxamide <=> 5-[(5-phospho-1-deoxyribulos-1-ylamino)methylideneamino]-1-(5-phosphoribosyl)imidazole-4-carboxamide | cytosol | 5.3.1.16 | WP_022662494.1 | -
IG3PS: Imidazole-glycerol-3-phosphate synthase | L-Glutamine + 5-[(5-phospho-1-deoxyribulos-1-ylamino)methylideneamino]-1-(5-phosphoribosyl)imidazole-4-carboxamide => 5-Amino-1-(5-Phospho-D-ribosyl)imidazole-4-carboxamide + D-erythro-1-(Imidazol-4-yl)glycerol 3-phosphate + L-Glutamate + H+ | cytosol | 4.1.3.- | WP_022661872.1 or WP_022661873.1 or (WP_022661872.1 and WP_022661873.1) | -
IGPDH: Imidazoleglycerol-phosphate dehydratase | D-erythro-1-(Imidazol-4-yl)glycerol 3-phosphate => H2O + 3-(Imidazol-4-yl)-2-oxopropyl phosphate | cytosol | 4.2.1.19 | WP_027189223.1 | -
HSTPT: Histidinol-phosphate transaminase | L-Glutamate + 3-(Imidazol-4-yl)-2-oxopropyl phosphate => 2-Oxoglutarate + L-Histidinol phosphate | cytosol | 2.6.1.9 | WP_022661154.1 | -
HISTP: Histidinol-phosphatase | H2O + L-Histidinol phosphate => L-Histidinol + Phosphate | cytosol | 3.1.3.15 | WP_022662864.1 or WP_027189223.1 | -
HISTD: Histidinol dehydrogenase | H2O + L-Histidinol + 2 NAD+ => 3 H+ + L-Histidine + 2 NADH | cytosol | 1.1.1.23 | WP_022661623.1 | -